Organism: Aleadryas rufinucha. Proteins placed by automatic annotation (unreviewed entries).

Sub-pathway: L-homocysteine from S-adenosyl-L-homocysteine
Step 1 of 1: adenosylhomocysteinase (EC 3.13.2.1). Genes: Ahcyl1 (ALERUF_R12695, A0A7K8HK09), Ahcyb (ALERUF_R11024, A0A7K8HL73)
  S-adenosyl-L-homocysteine + H2O = L-homocysteine + adenosine [RHEA:21708]

Pathway: L-homocysteine biosynthesis (amino-acid biosynthesis) in Aleadryas rufinucha.
